Pathway: Cysteine and methionine metabolism - Neodiprion lecontei (redheaded pine sawfly)
KEGG pathway nlo00270
Organism: Neodiprion lecontei (redheaded pine sawfly) (Eukaryotes > Animals > Insects > Hymenoptera)
Projected from a reference pathway through KEGG orthologs, so not all of it need apply to this organism.
Class: Metabolism > Amino acid metabolism

Cysteine and methionine are sulfur-containing amino acids. Cysteine is synthesized from serine through different pathways in different organism groups. In bacteria and plants, cysteine is converted from serine (via acetylserine) by transfer of hydrogen sulfide. In animals, methionine-derived homocysteine is used as sulfur source and its condensation product with serine (cystathionine) is converted to cysteine. Cysteine is metabolized to pyruvate in multiple routes. Methionine is an essential amino acid, which animals cannot synthesize. In bacteria and plants, methionine is synthesized from aspartate. S-Adenosylmethionine (SAM), synthesized from methionine and ATP, is a methyl group donor in many important transfer reactions including DNA methylation for regulation of gene expression. SAM may also be used to regenerate methionine in the methionine salvage pathway.

Methionine degradation (module M00035, complete in this genome)
1) L-Methionine => S-Adenosyl-L-methionine. Orthophosphate + Diphosphate + S-Adenosyl-L-methionine <=> ATP + L-Methionine + H2O (R00177, EC 2.5.1.6). Catalysed by S-adenosylmethionine synthetase: Sam-S (107223935).
2) S-Adenosyl-L-methionine => S-Adenosyl-L-homocysteine. S-Adenosyl-L-methionine + DNA cytosine <=> S-Adenosyl-L-homocysteine + 5-Methylcytosine in DNA (R04858, EC 2.1.1.37). Catalysed by DNA (cytosine-5)-methyltransferase 1: 107222345.
3) S-Adenosyl-L-homocysteine => L-Homocysteine. S-Adenosyl-L-homocysteine + H2O <=> Adenosine + L-Homocysteine (R00192, EC 3.13.2.1). Catalysed by adenosylhomocysteinase: Ahcy (107222348), 107226844.
4) L-Serine + L-Homocysteine => L-Cystathionine. L-Serine + L-Homocysteine <=> L-Cystathionine + H2O (R01290, EC 4.2.1.22). Catalysed by cystathionine beta-synthase: Cbs (107222445).

Methionine salvage pathway (module M00034, partly present)
1) L-Methionine => S-Adenosyl-L-methionine. Reaction R00177 (Sam-S), as in step 1 of module M00035.
2) S-Adenosyl-L-methionine => S-Adenosylmethioninamine. S-Adenosyl-L-methionine + H+ <=> S-Adenosylmethioninamine + CO2 (R00178, EC 4.1.1.50). Catalysed by S-adenosylmethionine decarboxylase: SamDC (107226947).
3) S-Adenosylmethioninamine => 5'-Methylthioadenosine. S-Adenosylmethioninamine + Putrescine <=> 5'-Methylthioadenosine + Spermidine (R01920, EC 2.5.1.16). Catalysed by spermidine synthase: SpdS (107218851).
4) 5'-Methylthioadenosine => 5-Methylthio-D-ribose. Reaction R01401. No gene is listed for this step.
5) 5-Methylthio-D-ribose => S-Methyl-5-thio-D-ribose 1-phosphate. Reaction R04143. No gene is listed for this step.
Alternative to steps 4-5: 5'-Methylthioadenosine => S-Methyl-5-thio-D-ribose 1-phosphate. 5'-Methylthioadenosine + Orthophosphate <=> Adenine + S-Methyl-5-thio-D-ribose 1-phosphate (R01402, EC 2.4.2.28). Catalysed by 5'-methylthioadenosine phosphorylase: 107217199.
6) S-Methyl-5-thio-D-ribose 1-phosphate <=> S-Methyl-5-thio-D-ribulose 1-phosphate (R04420, EC 5.3.1.23). Catalysed by methylthioribose-1-phosphate isomerase: 107224667.
7) S-Methyl-5-thio-D-ribulose 1-phosphate => 2,3-Diketo-5-methylthiopentyl-1-phosphate. S-Methyl-5-thio-D-ribulose 1-phosphate <=> 2,3-Diketo-5-methylthiopentyl-1-phosphate + H2O (R07392, EC 4.2.1.109). Catalysed by methylthioribulose-1-phosphate dehydratase: 107220873.
8) 2,3-Diketo-5-methylthiopentyl-1-phosphate => 2-Hydroxy-3-keto-5-methylthiopentenyl-1-phosphate. Reaction R07393. No gene is listed for this step.
9) 2-Hydroxy-3-keto-5-methylthiopentenyl-1-phosphate => 1,2-Dihydroxy-5-(methylthio)pent-1-en-3-one. Reaction R07394. No gene is listed for this step.
10) 1,2-Dihydroxy-5-(methylthio)pent-1-en-3-one => 4-Methylthio-2-oxobutanoic acid. 1,2-Dihydroxy-5-(methylthio)pent-1-en-3-one + Oxygen <=> 4-Methylthio-2-oxobutanoic acid + Formate (R07364, EC 1.13.11.54). Catalysed by 1,2-dihydroxy-3-keto-5-methylthiopentene dioxygenase: Adi1 (107223946).
11) 4-Methylthio-2-oxobutanoic acid => L-Methionine. 4-Methylthio-2-oxobutanoic acid + L-Glutamate <=> L-Methionine + 2-Oxoglutarate (R07396, EC 2.6.1.5). Catalysed by tyrosine aminotransferase: Tat (107223569).

Further reactions
L-Cystathionine => L-Homocysteine. L-Cystathionine + H2O <=> L-Homocysteine + Ammonia + Pyruvate (R01286, EC 4.4.1.13). Catalysed by kynurenine---oxoglutarate transaminase / cysteine-S-conjugate beta-lyase / glutamine---phenylpyruvate transaminase: Kyat (107218044).
L-Cystathionine <=> L-Cysteine. L-Cystathionine + H2O <=> L-Cysteine + Ammonia + 2-Oxobutanoate (R01001, EC 4.4.1.1). Catalysed by cystathionine gamma-lyase: Cth (107216752).
S-Adenosyl-L-methionine => S-Adenosyl-L-homocysteine. S-Adenosyl-L-methionine + Glycine <=> S-Adenosyl-L-homocysteine + Sarcosine (R00367, EC 2.1.1.20). Catalysed by glycine N-methyltransferase: Gnmt (107227225).
S-Adenosylmethioninamine => 5'-Methylthioadenosine. S-Adenosylmethioninamine + Spermidine <=> 5'-Methylthioadenosine + Spermine (R02869, EC 2.5.1.22). Catalysed by spermine synthase: Sms (107223906).
1,2-Dihydroxy-5-(methylthio)pent-1-en-3-one => 3-(Methylthio)propanoate. 1,2-Dihydroxy-5-(methylthio)pent-1-en-3-one + Oxygen <=> 3-(Methylthio)propanoate + Formate + CO (R07363, EC 1.13.11.53). Catalysed by 1,2-dihydroxy-3-keto-5-methylthiopentene dioxygenase: Adi1.
L-Homocysteine => L-Methionine. S-Methyl-L-methionine + L-Homocysteine <=> 2 L-Methionine (R11063, EC 2.1.1.10). Catalysed by homocysteine S-methyltransferase: 107224557.
2-Oxobutanoate <=> (S)-2-Aminobutanoate. (S)-2-Aminobutanoate + 2-Oxoglutarate <=> 2-Oxobutanoate + L-Glutamate (R10991, EC 2.6.1.42). Catalysed by branched-chain amino acid aminotransferase: Bcat (107227271).
(S)-2-Aminobutanoate => gamma-L-Glutamyl-L-2-aminobutyrate. ATP + L-Glutamate + (S)-2-Aminobutanoate <=> ADP + Orthophosphate + gamma-L-Glutamyl-L-2-aminobutyrate (R10993, EC 6.3.2.2). Catalysed by glutamate---cysteine ligase catalytic subunit: Gclc (107221878); glutamate---cysteine ligase regulatory subunit: Gclm (107220709).
gamma-L-Glutamyl-L-2-aminobutyrate => Ophthalmate. ATP + gamma-L-Glutamyl-L-2-aminobutyrate + Glycine <=> ADP + Orthophosphate + Ophthalmate (R10994, EC 6.3.2.3). Catalysed by glutathione synthase: 107216832, 107218996.
2-Oxobutanoate <=> (S)-2-Aminobutanoate. L-Alanine + 2-Oxobutanoate <=> Pyruvate + (S)-2-Aminobutanoate (R10992, EC 2.6.1.44). Catalysed by alanine-glyoxylate transaminase / (R)-3-amino-2-methylpropionate-pyruvate transaminase: 107217797.
L-Cysteine <=> Pyruvate. L-Cysteine + H2O <=> Hydrogen sulfide + Pyruvate + Ammonia (R00782, EC 4.4.1.1, 4.4.1.13). Catalysed by kynurenine---oxoglutarate transaminase / cysteine-S-conjugate beta-lyase / glutamine---phenylpyruvate transaminase: Kyat; cystathionine gamma-lyase: Cth.
L-Cysteine => 3-Sulfino-L-alanine. L-Cysteine + Oxygen <=> 3-Sulfino-L-alanine (R00893, EC 1.13.11.20). Catalysed by cysteine dioxygenase: 107223967.
3-Sulfino-L-alanine => 3-Sulfinylpyruvate. 3-Sulfino-L-alanine + 2-Oxoglutarate <=> 3-Sulfinylpyruvate + L-Glutamate (R02619, EC 2.6.1.1). Catalysed by aspartate aminotransferase, cytoplasmic: Got1 (107220300); aspartate aminotransferase, mitochondrial: Got2 (107216552), 107220352, 107220357.
Mercaptopyruvate => 3-Mercaptolactate. 3-Mercaptolactate + NAD+ <=> Mercaptopyruvate + NADH + H+ (R03104, EC 1.1.1.27). Catalysed by L-lactate dehydrogenase: 107226992, 107218579, 107218585, 107218578.
L-Cysteine <=> Mercaptopyruvate. L-Cysteine + 2-Oxoglutarate <=> Mercaptopyruvate + Glutamate (R00896, EC 2.6.1.1). Catalysed by aspartate aminotransferase, cytoplasmic: Got1; aspartate aminotransferase, mitochondrial: Got2, 107220352, 107220357.
L-Cysteate <=> 3-Sulfopyruvate. L-Cysteate + 2-Oxoglutarate <=> 3-Sulfopyruvate + L-Glutamate (R02433, EC 2.6.1.1). Catalysed by aspartate aminotransferase, cytoplasmic: Got1; aspartate aminotransferase, mitochondrial: Got2, 107220352, 107220357.
L-Cystine => Thiocysteine. L-Cystine + H2O <=> Pyruvate + Ammonia + Thiocysteine (R02408, EC 4.4.1.1, 4.4.1.13). Catalysed by kynurenine---oxoglutarate transaminase / cysteine-S-conjugate beta-lyase / glutamine---phenylpyruvate transaminase: Kyat; cystathionine gamma-lyase: Cth.
O-Phospho-L-serine <=> 3-Phosphonooxypyruvate. O-Phospho-L-serine + 2-Oxoglutarate <=> 3-Phosphonooxypyruvate + L-Glutamate (R04173, EC 2.6.1.52). Catalysed by phosphoserine aminotransferase: 107222756.
3-Phosphonooxypyruvate <=> 3-Phospho-D-glycerate. 3-Phospho-D-glycerate + NAD+ <=> 3-Phosphonooxypyruvate + NADH + H+ (R01513, EC 1.1.1.95). Catalysed by D-3-phosphoglycerate dehydrogenase / 2-oxoglutarate reductase: 107217133.
(2R)-3-Sulfolactate <=> 3-Sulfopyruvate. (2R)-3-Sulfolactate + NAD+ <=> 3-Sulfopyruvate + NADH + H+ (R07136, EC 1.1.1.37). Catalysed by malate dehydrogenase: Mdh1 (107224586); malate dehydrogenase: Mdh2 (107219010), 107225206, 107227446.

Compounds on the reference map, across all species
S-Adenosyl-L-methionine; S-Adenosyl-L-homocysteine; Pyruvate; L-Alanine; L-Aspartate; Glutathione; Sulfate; L-Serine; L-Methionine; Sulfite; L-Cysteine; 2-Oxobutanoate; L-Homocysteine; 5'-Methylthioadenosine; 3-Phospho-D-glycerate; L-Homoserine; Hydrogen sulfide; Methanethiol; L-Aspartate 4-semialdehyde; L-Cystine; L-Cysteate; 3-Sulfino-L-alanine; D-Cysteine; Mercaptopyruvate; O-Acetyl-L-serine; O-Phospho-L-serine; O-Acetyl-L-homoserine; O-Succinyl-L-homoserine; S-Adenosylmethioninamine; 4-Methylthio-2-oxobutanoic acid; 1-Aminocyclopropane-1-carboxylate; L-Homocystine; Thiocysteine; Dehydroalanine; L-Cystathionine; (S)-2-Aminobutanoate; L-Methionine S-oxide; 4-Phospho-L-aspartate; 5-Methylthio-D-ribose; N-Formylmethionine; 3-Phosphonooxypyruvate; S-Inosyl-L-homocysteine; S-Ribosyl-L-homocysteine; S-Methyl-5-thio-D-ribose 1-phosphate; S-Methyl-5-thio-D-ribulose 1-phosphate; Nicotianamine; Aminoacyl-L-methionine; S-Glutathionyl-L-cysteine; 3-Sulfinylpyruvate; 3-Sulfopyruvate; 3-Mercaptolactate; S-Sulfo-L-cysteine; Ethylene; 3-(Methylthio)propanoate; Sulfur dioxide; 1-Deoxy-D-xylulose 5-phosphate; HSO3-; (S)-3-Sulfolactate; (2R)-3-Sulfolactate; 1,2-Dihydroxy-5-(methylthio)pent-1-en-3-one; 2,3-Diketo-5-methylthiopentyl-1-phosphate; 2-Hydroxy-3-keto-5-methylthiopentenyl-1-phosphate; N-Acyl-L-homoserine lactone; 5'-S-Methyl-5'-thioinosine; gamma-L-Glutamyl-L-2-aminobutyrate; Ophthalmate; S-Methyl-1-thio-D-xylulose 5-phosphate

Modules complete in this genome
Methionine degradation (M00035)
Cysteine biosynthesis, homocysteine + serine => cysteine (M00338)

Related pathways
Glycolysis / Gluconeogenesis; Alanine, aspartate and glutamate metabolism; Glycine, serine and threonine metabolism; Valine, leucine and isoleucine biosynthesis; Taurine and hypotaurine metabolism; Glutathione metabolism; Pyruvate metabolism; Propanoate metabolism; Pantothenate and CoA biosynthesis; Terpenoid backbone biosynthesis; Sulfur metabolism
